Regulon: 939036 targets
Species: Arabidopsis lyrata
Database: PlantRegMap
Method: promoter scan with the factor's binding motif, no further support

Genes with the motif in their promoter (84):
312387, 319075, 322272, 325354, 330184, 330185, 333029, 359456, 470633, 472211, 472641, 474437, 474494, 474538, 476155, 476435, 477548, 478185, 479998, 480631, 481108, 482524, 483764, 484044, 485820,
486377, 486477, 486742, 487168, 488437, 489785, 490956, 491032, 491808, 491905, 492240, 492485, 492536, 493010, 493381, 493502, 495046, 496440, 496564, 894291, 895875, 896947, 897453, 905861, 906871,
908513, 909929, 915188, 916184, 917651, 918607, 920264, 920786, 921145, 922040, 922043, 922802, 923669, 924090, 924091, 926675, 926705, 927799, 928783, 928882, 932068, 934439, 936755, 938118, 938442,
943178, 943470, 945678, 946907, 947256, 948042, 948993, 951919, 952612
